MapMan bin: Vesicle trafficking > post-Golgi trafficking > target membrane fusion > membrane fusion complexes > Qbc-type SNARE components
Species: Calamus simplicifolius
Database: MapMan bin assignment (PLAZA 5.0)
Identifier: 22.3.5.1.3
Parent bin: Vesicle trafficking > post-Golgi trafficking > target membrane fusion > membrane fusion complexes
Child terms with annotated genes: Vesicle trafficking > post-Golgi trafficking > target membrane fusion > membrane fusion complexes > Qbc-type SNARE components > SNAP25-group component (4)

Vesicle trafficking > post-Golgi trafficking > target membrane fusion > membrane fusion complexes > Qbc-type SNARE components > SNAP25-group component (4):
CALSI_Maker00011795, CALSI_Maker00015212, CALSI_Maker00024815, CALSI_Maker00048900
